Organism: Miscanthus sinensis
Source: MapMan bin assignment (PLAZA 5.0)

Genes assigned to this bin (2):
- Misin02G056000
- Misin01G069100

MapMan bin: RNA biosynthesis > RNA polymerase I-dependent transcription > CCG-interacting transcriptional regulator (CBP)
Identifier: 15.2.4
Parent bin: RNA biosynthesis > RNA polymerase I-dependent transcription
